Glutathione metabolism in Gluconacetobacter tumulicola

Class: Sulfur metabolism. Proteins placed by automatic annotation (unreviewed entries).

Member: glutathione gamma-glutamate hydrolase (EC 3.4.19.13); gamma-glutamyltransferase (EC 2.3.2.2). Genes: ggt (HLH29_09015, A0A7W4P9S4)
  an S-substituted glutathione + H2O = an S-substituted L-cysteinylglycine + L-glutamate [RHEA:59468]
  an N-terminal (5-L-glutamyl)-[peptide] + an alpha-amino acid = 5-L-glutamyl amino acid + an N-terminal L-alpha-aminoacyl-[peptide] [RHEA:23904]
  glutathione + H2O = L-cysteinylglycine + L-glutamate [RHEA:28807]
